Organism: Marinobacter adhaerens. Proteins placed by automatic annotation (unreviewed entries).

Member: chorismate lyase (EC 4.1.3.40). Genes: ubiC (HLV39_01180, A0A851HVR4)
  chorismate = 4-hydroxybenzoate + pyruvate [RHEA:16505]
Member: 4-hydroxybenzoate polyprenyltransferase (EC 2.5.1.39). Genes: ubiA (HLV39_01185, A0A851HJV3)
  all-trans-octaprenyl diphosphate + 4-hydroxybenzoate = 4-hydroxy-3-(all-trans-octaprenyl)benzoate + diphosphate [RHEA:27782]
Member: 2-methoxy-6-polyprenyl-1,4-benzoquinol methylase (EC 2.1.1.201); demethylmenaquinone methyltransferase (EC 2.1.1.163). Genes: ubiE (HLV39_00520, A0A851HVD5)
  a 2-methoxy-6-(all-trans-polyprenyl)benzene-1,4-diol + S-adenosyl-L-methionine = a 5-methoxy-2-methyl-3-(all-trans-polyprenyl)benzene-1,4-diol + S-adenosyl-L-homocysteine + H(+) [RHEA:28286]
  a 2-demethylmenaquinol + S-adenosyl-L-methionine = a menaquinol + S-adenosyl-L-homocysteine + H(+) [RHEA:42640]
Member: 4-hydroxy-3-polyprenylbenzoate decarboxylase (EC 4.1.1.98). Genes: ubiD (HLV39_15040, A0A851HYM0)
  a 4-hydroxy-3-(all-trans-polyprenyl)benzoate + H(+) = a 2-(all-trans-polyprenyl)phenol + CO2 [RHEA:41680]
Member: 3-demethylubiquinol 3-O-methyltransferase (EC 2.1.1.64); 2-polyprenyl-6-hydroxyphenol methylase (EC 2.1.1.222). Genes: ubiG (HLV39_11645, A0A851HWZ3)
  a 3-demethylubiquinol + S-adenosyl-L-methionine = a ubiquinol + S-adenosyl-L-homocysteine + H(+) [RHEA:44380]
  a 3-(all-trans-polyprenyl)benzene-1,2-diol + S-adenosyl-L-methionine = a 2-methoxy-6-(all-trans-polyprenyl)phenol + S-adenosyl-L-homocysteine + H(+) [RHEA:31411]
Other members. Genes: ubiJ (HLV39_00525, A0A851HJI8), HLV39_01290 (A0A851HJX0), ubiB (HLV39_00530, A0A851HMN2), HLV39_00580 (A0A851HMP3), ubiU (HLV39_05920, A0A851HQ32), ubiH (HLV39_00585, A0A851HVF9), ubiV (HLV39_05925, A0A851HYJ9), ubiT (HLV39_05940, A0A851HYK6), ubiK (HLV39_15170, A0A851I010)

Pathway: ubiquinone biosynthesis (cofactor biosynthesis) in Marinobacter adhaerens.
